Lipoprotein biosynthesis (signal peptide cleavage) in Shewanella violacea DSS12

Class: Protein modification. Proteins placed by automatic annotation (unreviewed entries).

Other members. Genes: lspA (SVI_1003, D4ZH25)
